ONIVA06G02290 targets
Oryza nivara, PlantRegMap

Method: promoter scan with the factor's binding motif, no further support

Genes with the motif in their promoter (262):
EPlONIG00000000072, EPlONIG00000000089, EPlONIG00000000156, EPlONIG00000000175, EPlONIG00000000217, EPlONIG00000000497, EPlONIG00000000498, EPlONIG00000000806, EPlONIG00000000865, EPlONIG00000000979, EPlONIG00000000992, EPlONIG00000001083, EPlONIG00000001084, EPlONIG00000001310, EPlONIG00000001390, EPlONIG00000001697, EPlONIG00000001737, EPlONIG00000001892, EPlONIG00000001930, EPlONIG00000001937, ONIVA01G02430, ONIVA01G04260, ONIVA01G07570, ONIVA01G09180, ONIVA01G09980,
ONIVA01G10210, ONIVA01G12290, ONIVA01G12770, ONIVA01G16320, ONIVA01G16990, ONIVA01G18630, ONIVA01G20790, ONIVA01G21360, ONIVA01G23400, ONIVA01G24240, ONIVA01G24380, ONIVA01G25580, ONIVA01G26470, ONIVA01G27120, ONIVA01G27380, ONIVA01G30770, ONIVA01G33420, ONIVA01G36660, ONIVA01G37380, ONIVA01G37830, ONIVA01G38290, ONIVA01G43110, ONIVA01G47730, ONIVA01G48260, ONIVA01G48280,
ONIVA02G01400, ONIVA02G01770, ONIVA02G01780, ONIVA02G03530, ONIVA02G04910, ONIVA02G05600, ONIVA02G06050, ONIVA02G07480, ONIVA02G07800, ONIVA02G08570, ONIVA02G09730, ONIVA02G10870, ONIVA02G11050, ONIVA02G11360, ONIVA02G12270, ONIVA02G13370, ONIVA02G15820, ONIVA02G16130, ONIVA02G16460, ONIVA02G19240, ONIVA02G19880, ONIVA02G19990, ONIVA02G21280, ONIVA02G21780, ONIVA02G24370,
ONIVA02G25670, ONIVA02G26090, ONIVA02G27240, ONIVA02G28360, ONIVA02G29360, ONIVA02G31700, ONIVA02G32200, ONIVA02G33280, ONIVA02G35260, ONIVA02G38970, ONIVA02G38980, ONIVA02G40950, ONIVA03G00230, ONIVA03G01860, ONIVA03G03190, ONIVA03G04140, ONIVA03G05070, ONIVA03G07180, ONIVA03G07870, ONIVA03G08040, ONIVA03G09150, ONIVA03G11110, ONIVA03G11150, ONIVA03G11160, ONIVA03G12470,
ONIVA03G15030, ONIVA03G17100, ONIVA03G17390, ONIVA03G19340, ONIVA03G20110, ONIVA03G20620, ONIVA03G23670, ONIVA03G24360, ONIVA03G24990, ONIVA03G27400, ONIVA03G29000, ONIVA03G29130, ONIVA03G29950, ONIVA03G29960, ONIVA03G32150, ONIVA03G32470, ONIVA03G33140, ONIVA03G33820, ONIVA03G34870, ONIVA03G36740, ONIVA03G42360, ONIVA04G00100, ONIVA04G04150, ONIVA04G06890, ONIVA04G09220,
ONIVA04G10000, ONIVA04G11930, ONIVA04G13480, ONIVA04G15570, ONIVA04G16920, ONIVA04G17100, ONIVA04G20350, ONIVA04G21930, ONIVA04G23490, ONIVA04G23670, ONIVA04G24080, ONIVA04G24470, ONIVA04G25430, ONIVA04G26540, ONIVA04G26830, ONIVA04G28480, ONIVA04G28890, ONIVA04G29910, ONIVA05G03140, ONIVA05G04010, ONIVA05G04830, ONIVA05G06420, ONIVA05G11170, ONIVA05G11720, ONIVA05G12250,
ONIVA05G14390, ONIVA05G16930, ONIVA05G20520, ONIVA05G22650, ONIVA05G24640, ONIVA05G28410, ONIVA06G01630, ONIVA06G01740, ONIVA06G04360, ONIVA06G06300, ONIVA06G06470, ONIVA06G08080, ONIVA06G09640, ONIVA06G09870, ONIVA06G14640, ONIVA06G16580, ONIVA06G16770, ONIVA06G20290, ONIVA06G21020, ONIVA06G22950, ONIVA06G23950, ONIVA06G24860, ONIVA06G26220, ONIVA06G27540, ONIVA06G28290,
ONIVA06G29550, ONIVA07G01180, ONIVA07G03230, ONIVA07G04500, ONIVA07G05540, ONIVA07G06040, ONIVA07G16460, ONIVA07G18030, ONIVA07G22080, ONIVA07G23430, ONIVA07G23810, ONIVA07G24890, ONIVA07G25530, ONIVA07G27200, ONIVA08G01330, ONIVA08G03580, ONIVA08G04990, ONIVA08G05450, ONIVA08G09480, ONIVA08G10700, ONIVA08G10980, ONIVA08G11220, ONIVA08G12910, ONIVA08G13320, ONIVA08G16820,
ONIVA08G17960, ONIVA08G18510, ONIVA08G20340, ONIVA08G21050, ONIVA08G23710, ONIVA08G25010, ONIVA08G26480, ONIVA09G00440, ONIVA09G00690, ONIVA09G00800, ONIVA09G00930, ONIVA09G00940, ONIVA09G01830, ONIVA09G04830, ONIVA09G09520, ONIVA09G11250, ONIVA09G16830, ONIVA09G16840, ONIVA09G19710, ONIVA09G20390, ONIVA10G00190, ONIVA10G05490, ONIVA10G06250, ONIVA10G07420, ONIVA10G10340,
ONIVA10G10370, ONIVA10G11270, ONIVA10G11830, ONIVA10G12030, ONIVA10G13030, ONIVA10G14510, ONIVA10G14760, ONIVA10G14960, ONIVA10G16870, ONIVA10G17380, ONIVA10G21350, ONIVA11G00180, ONIVA11G00240, ONIVA11G03950, ONIVA11G07130, ONIVA11G09650, ONIVA11G11940, ONIVA11G12570, ONIVA11G12960, ONIVA11G14870, ONIVA11G15100, ONIVA11G19620, ONIVA11G20690, ONIVA11G20900, ONIVA11G21670,
ONIVA12G00110, ONIVA12G03290, ONIVA12G05980, ONIVA12G08340, ONIVA12G10490, ONIVA12G11030, ONIVA12G13330, ONIVA12G14120, ONIVA12G15180, ONIVA12G16060, ONIVA12G16990, ONIVA12G17510
